Organism: Mucuna pruriens. Proteins placed by automatic annotation (unreviewed entries).

Sub-pathway: 2-amino-4-hydroxy-6-hydroxymethyl-7,8-dihydropteridine diphosphate from 7,8-dihydroneopterin triphosphate
Step 3 of 4: dihydroneopterin aldolase (EC 4.1.2.25). Genes: FOLB1 (CR513_52489, A0A371ER43), FOLB2 (CR513_43542, A0A371FDS6)
  7,8-dihydroneopterin = 6-hydroxymethyl-7,8-dihydropterin + glycolaldehyde [RHEA:10540]

Sub-pathway: 4-aminobenzoate from chorismate
Step 1 of 2: aminodeoxychorismate synthase (EC 2.6.1.85). Genes: ADCS (CR513_05442, A0A371I4Z7)
  chorismate + L-glutamine = 4-amino-4-deoxychorismate + L-glutamate [RHEA:11672]

Sub-pathway: 7,8-dihydrofolate from 2-amino-4-hydroxy-6-hydroxymethyl-7,8-dihydropteridine diphosphate and 4-aminobenzoate
Step 1 of 2: dihydropteroate synthase (EC 2.5.1.15); 2-amino-4-hydroxy-6-hydroxymethyldihydropteridine diphosphokinase (EC 2.7.6.3). Genes: CR513_21712 (A0A371GYR4)
  (7,8-dihydropterin-6-yl)methyl diphosphate + 4-aminobenzoate = 7,8-dihydropteroate + diphosphate [RHEA:19949]
  6-hydroxymethyl-7,8-dihydropterin + ATP = (7,8-dihydropterin-6-yl)methyl diphosphate + AMP + H(+) [RHEA:11412]

Sub-pathway: 5,6,7,8-tetrahydrofolate from 7,8-dihydrofolate
Step 1 of 1: dihydrofolate reductase (EC 1.5.1.3); thymidylate synthase (EC 2.1.1.45). Genes: CR513_49813 (A0A371EXY9), CR513_38138 (A0A371FSA7)
  (6S)-5,6,7,8-tetrahydrofolate + NADP(+) = 7,8-dihydrofolate + NADPH + H(+) [RHEA:15009]
  dUMP + (6R)-5,10-methylene-5,6,7,8-tetrahydrofolate = 7,8-dihydrofolate + dTMP [RHEA:12104]

Pathway: tetrahydrofolate biosynthesis (cofactor biosynthesis) in Mucuna pruriens.
